Organism: Micromonospora aurantiaca ATCC 27029, genome GCF_000145235.1 (Actinomycetota); 11 of 12 orthologous groups of one pathway present.

- MetL1, Aspartate kinase (COG0527; EC 2.7.2.4): MICAU_RS29615 (WP_013289039.1, 421 aa)
- Asd, Aspartate-semialdehyde dehydrogenase (COG0136; EC 1.2.1.11): MICAU_RS25025 (WP_013288137.1, 340 aa), MICAU_RS29610 (WP_013289038.1, 353 aa)
- DapA, 4-hydroxy-tetrahydrodipicolinate synthase (COG0329; EC 4.3.3.7): MICAU_RS07475 (WP_013284689.1, 308 aa), MICAU_RS13345 (WP_013285839.1, 312 aa)
- DapB, 4-hydroxy-tetrahydrodipicolinate reductase (COG0289; EC 1.17.1.8): MICAU_RS07435 (WP_013284681.1, 253 aa)
- DapD, Tetrahydrodipicolinate N-succinyltransferase (COG2171; EC 2.3.1.117): MICAU_RS26475 (WP_013288428.1, 319 aa)
- AbgB, N-acetyldiaminopimelate deacetylase (COG1473; EC 3.5.1.47): MICAU_RS04045 (WP_013284014.1, 419 aa)
- DapF, Diaminopimelate epimerase (COG0253; EC 5.1.1.7): MICAU_RS07755 (WP_013284746.1, 281 aa)
- LysA, Diaminopimelate decarboxylase (COG0019; EC 4.1.1.20): MICAU_RS13050 (WP_013285780.1, 415 aa), MICAU_RS19215 (WP_013287011.1, 384 aa), MICAU_RS25740 (WP_013288281.1, 461 aa)
- ARO8, 2-aminoadipate aminotransferase (COG1167; EC 2.6.1.39): MICAU_RS07635 (WP_013284722.1, 445 aa), MICAU_RS12845 (WP_013285740.1, 502 aa), MICAU_RS12920 (WP_049794832.1, 384 aa), MICAU_RS14905 (WP_013286154.1, 463 aa), MICAU_RS16260 (WP_013286421.1, 491 aa), MICAU_RS17260 (WP_013286618.1, 447 aa), MICAU_RS18900 (WP_013286948.1, 490 aa), MICAU_RS22115 (WP_013287570.1, 483 aa), MICAU_RS25390 (WP_013288211.1, 508 aa), MICAU_RS30800 (WP_013289263.1, 364 aa), MICAU_RS31375 (WP_013289378.1, 437 aa)
- LysX, LysW-2-aminoadipate ligase (COG0189; EC 6.3.2.43): MICAU_RS21530 (WP_013287453.1, 305 aa)
- Saccharopine reductase, EC 1.5.1.10 (COG1748): MICAU_RS04840 (WP_013284172.1, 400 aa)
Not found in this genome: Lys2b (COG3320)

Pathway or system: Lysine biosynthesis.
